Riboflavin biosynthesis in Paracoccus onubensis

Class: Cofactor biosynthesis. Proteins placed by automatic annotation (unreviewed entries).

Sub-pathway: 2-hydroxy-3-oxobutyl phosphate from D-ribulose 5-phosphate
Step 1 of 1: 3,4-dihydroxy-2-butanone-4-phosphate synthase (EC 4.1.99.12). Genes: ribB (D3P04_15575, A0A418SS57), ribB (D3P04_12430, A0A418SU83)
  D-ribulose 5-phosphate = (2S)-2-hydroxy-3-oxobutyl phosphate + formate + H(+) [RHEA:18457]

Sub-pathway: 5-amino-6-(D-ribitylamino)uracil from GTP
Step 1 of 4: GTP cyclohydrolase II (EC 3.5.4.25). Genes: ribA (D3P04_16595, A0A418SR88)
  GTP + 4 H2O = 2,5-diamino-6-hydroxy-4-(5-phosphoribosylamino)-pyrimidine + formate + 2 phosphate + 3 H(+) [RHEA:23704]
Step 2 of 4: diaminohydroxyphosphoribosylaminopyrimidine deaminase (EC 3.5.4.26); 5-amino-6-(5-phosphoribosylamino)uracil reductase (EC 1.1.1.193). Genes: ribD (D3P04_15605, A0A418SSA3)
  2,5-diamino-6-hydroxy-4-(5-phosphoribosylamino)-pyrimidine + H2O + H(+) = 5-amino-6-(5-phospho-D-ribosylamino)uracil + NH4(+) [RHEA:21868]
  5-amino-6-(5-phospho-D-ribitylamino)uracil + NADP(+) = 5-amino-6-(5-phospho-D-ribosylamino)uracil + NADPH + H(+) [RHEA:17845]

Sub-pathway: riboflavin from 2-hydroxy-3-oxobutyl phosphate and 5-amino-6-(D-ribitylamino)uracil
Step 1 of 2: 6,7-dimethyl-8-ribityllumazine synthase (EC 2.5.1.78). Genes: ribH (D3P04_15570, A0A418SSA6), ribH (D3P04_11895, A0A418SVM0)
  (2S)-2-hydroxy-3-oxobutyl phosphate + 5-amino-6-(D-ribitylamino)uracil = 6,7-dimethyl-8-(1-D-ribityl)lumazine + phosphate + 2 H2O + H(+) [RHEA:26152]
